One subsystem of AGORA2 Clostridium butyricum DKU 01, a genome-scale metabolic model of Clostridium butyricum DKU 01, version 2.01: 197 reactions and 62 genes (part 2 of 2).

reaction | equation | compartment | EC | gene rule | PMID
anteisoheptadecanoyl-CDPdiacylglycerol-serine O-phosphatidyltransferase | CDP-1,2-dianteisoheptadecanoylglycerol (14-methyl-hexadecanoyl, anteiso-C17) + L-serine → CMP + proton + Phosphatidylserine (14-methyl-hexadecanoyl, anteiso-C17) | cytosol | 2.7.8.8 | WP_003429448.1 or CBDKU1_RS10905 or WP_003428896.1 or CBDKU1_RS12595 | -
anteisoheptadecanoyl-phosphatidylserine decarboxylase | proton + Phosphatidylserine (14-methyl-hexadecanoyl, anteiso-C17) → Carbon dioxide + Phosphatidylethanolamine (14-methyl-hexadecanoyl, anteiso-C17) | cytosol | 4.1.1.65 | FF104_RS17985 [WP_003430358.1] or CBDKU1_RS15415 | -
isotetradecanoyl-glycerol-3-phosphate O-acyltransferase | Glycerol 3-phosphate + proton + fa1coa,Iso-C14:0 CoA Isotetradecanoyl-CoA → 1-isotetradecanoyl-sn-glycerol 3-phosphate (12-methyl-tridecanoyl, iso-C14) + Coenzyme A | cytosol | 2.3.1.15 | unknown gene and CBDKU1_RS09475 | -
isotetradecanoyl-1-acylglycerol-3-phosphate O-acyltransferase | 1-isotetradecanoyl-sn-glycerol 3-phosphate (12-methyl-tridecanoyl, iso-C14) + fa1coa,Iso-C14:0 CoA Isotetradecanoyl-CoA → Coenzyme A + proton + 1,2-diisotetradecanoyl-sn-glycerol 3-phosphate (12-methyl-tridecanoyl, iso-C14) | cytosol | 2.3.1.51 | CBDKU1_RS12550 or WP_035763428.1 or CBDKU1_RS19475 | -
isotetradecanoyl-phosphatidate cytidylyltransferase | CTP + proton + 1,2-diisotetradecanoyl-sn-glycerol 3-phosphate (12-methyl-tridecanoyl, iso-C14) → CDP-1,2-diisotetradecanoylglycerol (12-methyl-tridecanoyl, iso-C14) + Diphosphate | cytosol | 2.7.7.41 | CBDKU1_RS09350 or FF104_RS05740 [WP_002579627.1] | -
isotetradecanoyl-CDPdiacylglycerolsn-glycerol-3-phosphate 3-phosphatidyltransferase | CDP-1,2-diisotetradecanoylglycerol (12-methyl-tridecanoyl, iso-C14) + Glycerol 3-phosphate → CMP + proton + Phosphatidylglycerophosphate (12-methyltridecanoyl, iso-C14) | cytosol | 2.7.8.5 | CBDKU1_RS09215 or WP_003428378.1 | -
isotetradecanoyl-Phosphatidylglycerophosphate phosphohydrolase | Water + Phosphatidylglycerophosphate (12-methyltridecanoyl, iso-C14) → Phosphatidylglycerol (12-methyltridecanoyl, iso-C14) + hydrogenphosphate | cytosol | 3.1.3.27 | WP_003429528.1 or CBDKU1_RS12930 | -
isotetradecanoyl-CDPdiacylglycerol-serine O-phosphatidyltransferase | CDP-1,2-diisotetradecanoylglycerol (12-methyl-tridecanoyl, iso-C14) + L-serine → CMP + proton + Phosphatidylserine (12-methyl-tridecanoyl, iso-C14) | cytosol | 2.7.8.8 | WP_003429448.1 or WP_003428896.1 or CBDKU1_RS12595 or CBDKU1_RS10905 | -
isotetradecanoyl-phosphatidylserine decarboxylase | proton + Phosphatidylserine (12-methyl-tridecanoyl, iso-C14) → Carbon dioxide + Phosphatidylethanolamine (12-methyl-tridecanoyl, iso-C14) | cytosol | 4.1.1.65 | CBDKU1_RS15415 or FF104_RS17985 [WP_003430358.1] | -
isopentadecanoyl-glycerol-3-phosphate O-acyltransferase | Glycerol 3-phosphate + proton + fa3coa,Iso-C15:0 CoA Isopentadecanoyl-CoA → 1-isopentadecanoyl-sn-glycerol 3-phosphate (13-methyl-tetradecanoyl, iso-C15) + Coenzyme A | cytosol | 2.3.1.15 | unknown gene and CBDKU1_RS09475 | -
isopentadecanoyl-1-acylglycerol-3-phosphate O-acyltransferase | 1-isopentadecanoyl-sn-glycerol 3-phosphate (13-methyl-tetradecanoyl, iso-C15) + fa3coa,Iso-C15:0 CoA Isopentadecanoyl-CoA → Coenzyme A + proton + 1,2-diisopentadecanoyl-sn-glycerol 3-phosphate (13-methyl-tetradecanoyl, iso-C15) | cytosol | 2.3.1.51 | WP_035763428.1 or CBDKU1_RS12550 or CBDKU1_RS19475 | -
isopentadecanoyl-phosphatidate cytidylyltransferase | CTP + proton + 1,2-diisopentadecanoyl-sn-glycerol 3-phosphate (13-methyl-tetradecanoyl, iso-C15) → CDP-1,2-diisopentadecanoylglycerol (13-methyl-tetradecanoyl, iso-C15) + Diphosphate | cytosol | 2.7.7.41 | CBDKU1_RS09350 or FF104_RS05740 [WP_002579627.1] | -
isopentadecanoyl-CDPdiacylglycerolsn-glycerol-3-phosphate 3-phosphatidyltransferase | CDP-1,2-diisopentadecanoylglycerol (13-methyl-tetradecanoyl, iso-C15) + Glycerol 3-phosphate → CMP + proton + Phosphatidylglycerophosphate (13-methyltetradecanoyl, iso-C15) | cytosol | 2.7.8.5 | CBDKU1_RS09215 or WP_003428378.1 | -
isopentadecanoyl-Phosphatidylglycerophosphate phosphohydrolase | Water + Phosphatidylglycerophosphate (13-methyltetradecanoyl, iso-C15) → Phosphatidylglycerol (13-methyltetradecanoyl, iso-C15) + hydrogenphosphate | cytosol | 3.1.3.27 | WP_003429528.1 or CBDKU1_RS12930 | -
isopentadecanoyl-CDPdiacylglycerol-serine O-phosphatidyltransferase | CDP-1,2-diisopentadecanoylglycerol (13-methyl-tetradecanoyl, iso-C15) + L-serine → CMP + proton + Phosphatidylserine (13-methyl-tetradecanoyl, iso-C15) | cytosol | 2.7.8.8 | WP_003429448.1 or CBDKU1_RS10905 or WP_003428896.1 or CBDKU1_RS12595 | -
isopentadecanoyl-phosphatidylserine decarboxylase | proton + Phosphatidylserine (13-methyl-tetradecanoyl, iso-C15) → Carbon dioxide + Phosphatidylethanolamine (13-methyl-tetradecanoyl, iso-C15) | cytosol | 4.1.1.65 | FF104_RS17985 [WP_003430358.1] or CBDKU1_RS15415 | -
isohexadecanoyl-glycerol-3-phosphate O-acyltransferase | Glycerol 3-phosphate + proton + fa6coa,Iso-C16:0 CoA Isohexadecanoyl-CoA → 1-isohexadecanoyl-sn-glycerol 3-phosphate (14-methyl-pentadecanoyl, iso-C16) + Coenzyme A | cytosol | 2.3.1.15 | unknown gene and CBDKU1_RS09475 | -
isohexadecanoyl-1-acylglycerol-3-phosphate O-acyltransferase | 1-isohexadecanoyl-sn-glycerol 3-phosphate (14-methyl-pentadecanoyl, iso-C16) + fa6coa,Iso-C16:0 CoA Isohexadecanoyl-CoA → Coenzyme A + proton + 1,2-diisohexadecanoyl-sn-glycerol 3-phosphate (14-methyl-pentadecanoyl, iso-C16) | cytosol | 2.3.1.51 | WP_035763428.1 or CBDKU1_RS12550 or CBDKU1_RS19475 | -
isohexadecanoyl-phosphatidate cytidylyltransferase | CTP + proton + 1,2-diisohexadecanoyl-sn-glycerol 3-phosphate (14-methyl-pentadecanoyl, iso-C16) → CDP-1,2-diisohexadecanoylglycerol (14-methyl-pentadecanoyl, iso-C16) + Diphosphate | cytosol | 2.7.7.41 | CBDKU1_RS09350 or FF104_RS05740 [WP_002579627.1] | -
isohexadecanoyl-CDPdiacylglycerolsn-glycerol-3-phosphate 3-phosphatidyltransferase | CDP-1,2-diisohexadecanoylglycerol (14-methyl-pentadecanoyl, iso-C16) + Glycerol 3-phosphate → CMP + proton + Phosphatidylglycerophosphate (14-methylpentadecanoyl, iso-C16) | cytosol | 2.7.8.5 | WP_003428378.1 or CBDKU1_RS09215 | -
isohexadecanoyl-Phosphatidylglycerophosphate phosphohydrolase | Water + Phosphatidylglycerophosphate (14-methylpentadecanoyl, iso-C16) → Phosphatidylglycerol (14-methylpentadecanoyl, iso-C16) + hydrogenphosphate | cytosol | 3.1.3.27 | WP_003429528.1 or CBDKU1_RS12930 | -
isohexadecanoyl-CDPdiacylglycerol-serine O-phosphatidyltransferase | CDP-1,2-diisohexadecanoylglycerol (14-methyl-pentadecanoyl, iso-C16) + L-serine → CMP + proton + Phosphatidylserine (14-methyl-pentadecanoyl, iso-C16) | cytosol | 2.7.8.8 | WP_003429448.1 or CBDKU1_RS12595 or WP_003428896.1 or CBDKU1_RS10905 | -
isohexadecanoyl-phosphatidylserine decarboxylase | proton + Phosphatidylserine (14-methyl-pentadecanoyl, iso-C16) → Carbon dioxide + Phosphatidylethanolamine (14-methyl-pentadecanoyl, iso-C16) | cytosol | 4.1.1.65 | FF104_RS17985 [WP_003430358.1] or CBDKU1_RS15415 | -
isoheptadecanoyl-glycerol-3-phosphate O-acyltransferase | Glycerol 3-phosphate + fa11coa, Iso-C17:0 CoA Isoheptadecanoyl-CoA → 1-isoheptadecanoyl-sn-glycerol 3-phosphate (15-methyl-hexadecanoyl, iso-C17) + Coenzyme A | cytosol | 2.3.1.15 | unknown gene and CBDKU1_RS09475 | -
isoheptadecanoyl-1-acylglycerol-3-phosphate O-acyltransferase | 1-isoheptadecanoyl-sn-glycerol 3-phosphate (15-methyl-hexadecanoyl, iso-C17) + fa11coa, Iso-C17:0 CoA Isoheptadecanoyl-CoA → Coenzyme A + 1,2-diisoheptadecanoyl-sn-glycerol 3-phosphate (15-methyl-hexadecanoyl, iso-C17) | cytosol | 2.3.1.51 | CBDKU1_RS12550 or WP_035763428.1 or CBDKU1_RS19475 | -
isoheptadecanoyl-phosphatidate cytidylyltransferase | CTP + proton + 1,2-diisoheptadecanoyl-sn-glycerol 3-phosphate (15-methyl-hexadecanoyl, iso-C17) → CDP-1,2-diisoheptadecanoylglycerol (15-methyl-hexadecanoyl, iso-C17) + Diphosphate | cytosol | 2.7.7.41 | FF104_RS05740 [WP_002579627.1] or CBDKU1_RS09350 | -
isoheptadecanoyl-CDPdiacylglycerolsn-glycerol-3-phosphate 3-phosphatidyltransferase | CDP-1,2-diisoheptadecanoylglycerol (15-methyl-hexadecanoyl, iso-C17) + Glycerol 3-phosphate → CMP + proton + Phosphatidylglycerophosphate (15-methyl-hexadecanoyl, iso-C17) | cytosol | 2.7.8.5 | WP_003428378.1 or CBDKU1_RS09215 | -
isoheptadecanoyl-Phosphatidylglycerophosphate phosphohydrolase | Water + Phosphatidylglycerophosphate (15-methyl-hexadecanoyl, iso-C17) → Phosphatidylglycerol (15-methyl-hexadecanoyl, iso-C17) + hydrogenphosphate | cytosol | 3.1.3.27 | CBDKU1_RS12930 or WP_003429528.1 | -
isoheptadecanoyl-CDPdiacylglycerol-serine O-phosphatidyltransferase | CDP-1,2-diisoheptadecanoylglycerol (15-methyl-hexadecanoyl, iso-C17) + L-serine → CMP + proton + Phosphatidylserine (15-methyl-hexadecanoyl, iso-C17) | cytosol | 2.7.8.8 | WP_003428896.1 or CBDKU1_RS10905 or CBDKU1_RS12595 or WP_003429448.1 | -
isoheptadecanoyl-phosphatidylserine decarboxylase | proton + Phosphatidylserine (15-methyl-hexadecanoyl, iso-C17) → Carbon dioxide + Phosphatidylethanolamine (15-methyl-hexadecanoyl, iso-C17) | cytosol | 4.1.1.65 | FF104_RS17985 [WP_003430358.1] or CBDKU1_RS15415 | -
glycerol-3-phosphate cytidylyltransferase | CTP + Glycerol 3-phosphate + proton → CDPglycerol + Diphosphate | cytosol | 2.7.7.39 | - | -
glycerol-3-phosphate dehydrogenase (NADP) | Glycerol 3-phosphate + Nicotinamide adenine dinucleotide phosphate → Dihydroxyacetone phosphate + proton + Nicotinamide adenine dinucleotide phosphate - reduced | cytosol | 1.1.1.94 | CBDKU1_RS09645 or CBDKU1_RS09645 | -
glycerol-3-phosphate dehydrogenase (ubiquinone-8) | Glycerol 3-phosphate + Ubiquinone-8 → Dihydroxyacetone phosphate + Ubiquinol-8 | cytosol | 1.1.99.5 | FF104_RS05440 [WP_002579568.1] or CBDKU1_RS04480 or CBDKU1_RS15495 | -
glycerol 3 phosphate dehydrogenase FAD irreversible | Flavin adenine dinucleotide oxidized + Glycerol 3-phosphate → Dihydroxyacetone phosphate + Flavin adenine dinucleotide reduced | cytosol | - | CBDKU1_RS15495 or CBDKU1_RS04480 or FF104_RS05440 [WP_002579568.1] | -
Glycerophosphodiester glycerophosphohydrolase | Glycerophosphodiester + Water ⇌ Glycerol 3-phosphate + proton + alcohol | cytosol | - | WP_003426061.1 | -
Phosphatidylserine syntase (n-C14:0) | CDP-1,2-ditetradecanoylglycerol + L-serine → CMP + proton + phosphatidylserine (ditetradecanoyl, n-C14:0) | cytosol | 2.7.8.8 | CBDKU1_RS10905 or WP_003428896.1 or CBDKU1_RS12595 or WP_003429448.1 | -
Phosphatidylserine decarboxylase (n-C14:0) | proton + phosphatidylserine (ditetradecanoyl, n-C14:0) → Carbon dioxide + phosphatidylethanolamine (ditetradecanoyl, n-C14:0) | cytosol | 4.1.1.65 | CBDKU1_RS15415 or FF104_RS17985 [WP_003430358.1] | -
apolipoprotein N acyl transferase | Acetyl-CoA + Water + 2,3,4,5-Tetrahydrodipicolinate ⇌ N Acetyl L 2 amino 6 oxopimelate + Coenzyme A | cytosol | 2.3.1.- | 1306409.3.1789.peg | -
6-carboxyhexanoate-CoA ligase | ATP + Coenzyme A + Pimelate → AMP + Pimeloyl-CoA + Diphosphate | cytosol | 6.2.1.14 | - | -
CTP:D-fructose-6-phosphate 1-phosphotransferase | CTP + D-Fructose 6-phosphate ⇌ CDP + D-Fructose 1,6-bisphosphate + proton | cytosol | - | CBDKU1_RS19325 | -
diacylglycerol kinase (n-C12:0) | 1,2-Diacyl-sn-glycerol (didodecanoyl, n-C12:0) + ATP → ADP + proton + 1,2-didodecanoyl-sn-glycerol 3-phosphate | cytosol | 2.7.1.107 | CBDKU1_RS11660 | -
diacylglycerol kinase (n-C14:0) | 1,2-Diacyl-sn-glycerol (ditetradecanoyl, n-C14:0) + ATP → ADP + proton + 1,2-ditetradecanoyl-sn-glycerol 3-phosphate | cytosol | 2.7.1.107 | CBDKU1_RS11660 | -
diacylglycerol kinase (n-C14:1) | 1,2-Diacyl-sn-glycerol (ditetradec-7-enoyl, n-C14:1) + ATP → ADP + proton + 1,2-ditetradec-7-enoyl-sn-glycerol 3-phosphate | cytosol | 2.7.1.107 | CBDKU1_RS11660 | -
diacylglycerol kinase (n-C16:0) | 1,2-Diacyl-sn-glycerol (dihexadecanoyl, n-C16:0) + ATP → ADP + proton + 1,2-dihexadecanoyl-sn-glycerol 3-phosphate | cytosol | 2.7.1.107 | CBDKU1_RS11660 | -
diacylglycerol kinase (n-C16:1) | 1,2-Diacyl-sn-glycerol (dihexadec-9-enoyl, n-C16:1) + ATP → ADP + proton + 1,2-dihexadec-9-enoyl-sn-glycerol 3-phosphate | cytosol | 2.7.1.107 | CBDKU1_RS11660 | -
diacylglycerol kinase (n-C18:0) | 1,2-Diacyl-sn-glycerol (dioctadecanoyl, n-C18:0) + ATP → ADP + proton + 1,2-dioctadecanoyl-sn-glycerol 3-phosphate | cytosol | 2.7.1.107 | CBDKU1_RS11660 | -
diacylglycerol kinase (n-C18:1) | 1,2-Diacyl-sn-glycerol (dioctadec-11-enoyl, n-C18:1) + ATP → ADP + proton + 1,2-dioctadec-11-enoyl-sn-glycerol 3-phosphate | cytosol | 2.7.1.107 | CBDKU1_RS11660 | -
Ethanolamine-Phosphate Cytidylyltransferase | (2-Aminoethyl)phosphonate + CTP + proton → CMP-2-aminoethylphosphonate + Diphosphate | cytosol | 2.7.7.14 | CBDKU1_RS12755 | -
Glycerol 1,2-cyclic phosphate 2-glycerophosphohydrolase | Glycerol 1,2-cyclic phosphate + Water ⇌ DL-Glyceryl 1-phosphate | cytosol | - | WP_003426061.1 | -
Glycerophosphodiester Phosphodiesterase (Glycerophosphocholine) | sn-Glycero-3-phosphocholine + Water → Choline + Glycerol 3-phosphate + proton | cytosol | 3.1.4.2, 3.1.4.46 | CBDKU1_RS04450 or WP_003426061.1 | -
Choline dehydrogenase (NADP) | Choline + Nicotinamide adenine dinucleotide phosphate ⇌ betaine aldehyde + proton + Nicotinamide adenine dinucleotide phosphate - reduced | cytosol | - | CBDKU1_RS19655 | -
Acetylcholinesterase | acetylcholine + Water → Acetate + Choline + proton | cytosol | 3.1.1.7, 3.1.1.8 | WP_003414538.1 | -
anteisoheptadecanoyl-Diacylglycerol kinase | 1,2-Dianteisoheptadecanoyl-sn-glycerol + ATP → ADP + proton + 1,2-dianteisoheptadecanoyl-sn-glycerol 3-phosphate (14-methyl-hexadecanoyl, anteiso-C17) | cytosol | 2.7.1.107 | CBDKU1_RS11660 | -
anteisopentadecanoyl-Diacylglycerol kinase | 1,2-Dianteisopentadecanoyl-sn-glycerol + ATP → ADP + proton + 1,2-dianteisopentadecanoyl-sn-glycerol 3-phosphate (12-methyl-tetradecanoyl, anteiso-C15) | cytosol | 2.7.1.107 | CBDKU1_RS11660 | -
isoheptadecanoyl-Diacylglycerol kinase | 1,2-Diisoheptadecanoyl-sn-glycerol + ATP → ADP + proton + 1,2-diisoheptadecanoyl-sn-glycerol 3-phosphate (15-methyl-hexadecanoyl, iso-C17) | cytosol | 2.7.1.107 | CBDKU1_RS11660 | -
isohexadecanoyl-Diacylglycerol kinase | 1,2-Diisohexadecanoyl-sn-glycerol + ATP → ADP + proton + 1,2-diisohexadecanoyl-sn-glycerol 3-phosphate (14-methyl-pentadecanoyl, iso-C16) | cytosol | 2.7.1.107 | CBDKU1_RS11660 | -
isopentadecanoyl-Diacylglycerol kinase | 1,2-Diisopentadecanoyl-sn-glycerol + ATP → ADP + proton + 1,2-diisopentadecanoyl-sn-glycerol 3-phosphate (13-methyl-tetradecanoyl, iso-C15) | cytosol | 2.7.1.107 | CBDKU1_RS11660 | -
isotetradecanoyl-Diacylglycerol kinase | 1,2-Diisotetradecanoyl-sn-glycerol + ATP → ADP + proton + 1,2-diisotetradecanoyl-sn-glycerol 3-phosphate (12-methyl-tridecanoyl, iso-C14) | cytosol | 2.7.1.107 | CBDKU1_RS11660 | -
Lysolecithin 2,3-acylmutase | 2-Acyl-Sn-Glycero-3-Phosphocholine ⇌ lysophosphatidylcholine | cytosol | - | glmM [WP_002582670.1] or CBDKU1_RS14255 | -
Lysophospholipase L1 (2-acylglycerophosphoethanolamine, n-C12:0) | 1-Acyl-sn-glycero-3-phosphoethanolamine (n-C12:0) + Water → laurate + sn-Glycero-3-phosphoethanolamine + proton | cytosol | 3.1.1.5 | CBDKU1_RS05355 or CBDKU1_RS11235 | -
Glycerophosphodiester phosphodiesterase (Glycerophosphoethanolamine) | sn-Glycero-3-phosphoethanolamine + Water → Ethanolamine + Glycerol 3-phosphate + proton | cytosol | 3.1.4.46 | CBDKU1_RS04450 or WP_003426061.1 | -
Lysophospholipase L1 (2-acylglycerophosphoethanolamine, n-C14:0) | 1-Acyl-sn-glycero-3-phosphoethanolamine (n-C14:0) + Water → sn-Glycero-3-phosphoethanolamine + proton + tetradecanoate (n-C14:0) | cytosol | 3.1.1.5 | CBDKU1_RS11235 or CBDKU1_RS05355 | -
Lysophospholipase L1 (2-acylglycerophosphoethanolamine, n-C14:1) | 1-Acyl-sn-glycero-3-phosphoethanolamine (n-C14:1) + Water → sn-Glycero-3-phosphoethanolamine + proton + tetradecenoate (n-C14:1) | cytosol | 3.1.1.5 | CBDKU1_RS05355 or CBDKU1_RS11235 | -
Lysophospholipase L1 (2-acylglycerophosphoethanolamine, n-C16:0) | 1-Acyl-sn-glycero-3-phosphoethanolamine (n-C16:0) + Water → sn-Glycero-3-phosphoethanolamine + proton + Hexadecanoate (n-C16:0) | cytosol | 3.1.1.5 | CBDKU1_RS05355 or CBDKU1_RS11235 | -
Lysophospholipase L1 (2-acylglycerophosphoethanolamine, n-C16:1) | 1-Acyl-sn-glycero-3-phosphoethanolamine (n-C16:1) + Water → sn-Glycero-3-phosphoethanolamine + proton + Hexadecenoate (n-C16:1) | cytosol | 3.1.1.5 | CBDKU1_RS05355 or CBDKU1_RS11235 | -
Lysophospholipase L1 (2-acylglycerophosphoethanolamine, n-C18:0) | 1-Acyl-sn-glycero-3-phosphoethanolamine (n-C18:0) + Water → sn-Glycero-3-phosphoethanolamine + proton + octadecanoate (n-C18:0) | cytosol | 3.1.1.5 | CBDKU1_RS11235 or CBDKU1_RS05355 | -
Lysophospholipase L1 (2-acylglycerophosphoethanolamine, n-C18:1) | 1-Acyl-sn-glycero-3-phosphoethanolamine (n-C18:1) + Water → sn-Glycero-3-phosphoethanolamine + proton + octadecenoate (n-C18:1) | cytosol | 3.1.1.5 | CBDKU1_RS05355 or CBDKU1_RS11235 | -
Lysophospholipase L1 (2-acylglycerophosphoglycerol, n-C12:0) | 1-Acyl-sn-glycero-3-phosphoglycerol (n-C12:0) + Water → laurate + Glycerophosphoglycerol + proton | cytosol | 3.1.1.5 | CBDKU1_RS11235 or CBDKU1_RS05355 | -
Glycerophosphodiester phosphodiesterase (Glycerophosphoglycerol) | Glycerophosphoglycerol + Water → Glycerol 3-phosphate + Glycerol + proton | cytosol | 3.1.4.46 | CBDKU1_RS04450 | -
Lysophospholipase L1 (2-acylglycerophosphoglycerol, n-C14:0) | 1-Acyl-sn-glycero-3-phosphoglycerol (n-C14:0) + Water → Glycerophosphoglycerol + proton + tetradecanoate (n-C14:0) | cytosol | 3.1.1.5 | CBDKU1_RS11235 or CBDKU1_RS05355 | -
Lysophospholipase L1 (2-acylglycerophosphoglycerol, n-C14:1) | 1-Acyl-sn-glycero-3-phosphoglycerol (n-C14:1) + Water → Glycerophosphoglycerol + proton + tetradecenoate (n-C14:1) | cytosol | 3.1.1.5 | CBDKU1_RS05355 or CBDKU1_RS11235 | -
Lysophospholipase L1 (2-acylglycerophosphoglycerol, n-C16:0) | 1-Acyl-sn-glycero-3-phosphoglycerol (n-C16:0) + Water → Glycerophosphoglycerol + proton + Hexadecanoate (n-C16:0) | cytosol | 3.1.1.5 | CBDKU1_RS11235 or CBDKU1_RS05355 | -
Lysophospholipase L1 (2-acylglycerophosphoglycerol, n-C16:1) | 1-Acyl-sn-glycero-3-phosphoglycerol (n-C16:1) + Water → Glycerophosphoglycerol + proton + Hexadecenoate (n-C16:1) | cytosol | 3.1.1.5 | CBDKU1_RS05355 or CBDKU1_RS11235 | -
Lysophospholipase L1 (2-acylglycerophosphoglycerol, n-C18:0) | 1-Acyl-sn-glycero-3-phosphoglycerol (n-C18:0) + Water → Glycerophosphoglycerol + proton + octadecanoate (n-C18:0) | cytosol | 3.1.1.5 | CBDKU1_RS11235 or CBDKU1_RS05355 | -
Lysophospholipase L1 (2-acylglycerophosphoglycerol, n-C18:1) | 1-Acyl-sn-glycero-3-phosphoglycerol (n-C18:1) + Water → Glycerophosphoglycerol + proton + octadecenoate (n-C18:1) | cytosol | 3.1.1.5 | CBDKU1_RS11235 or CBDKU1_RS05355 | -
Lysophospholipase L2 (2-acylglycerophosphotidate, n-C12:0) | 2-dodecanoyl-sn-glycerol 3-phosphate + Water → laurate + Glycerol 3-phosphate + 2 proton | cytosol | 3.1.1.5 | CBDKU1_RS05355 or CBDKU1_RS11235 | -
Lysophospholipase L2 (2-acylglycerophosphotidate, n-C14:0) | 2-tetradecanoyl-sn-glycerol 3-phosphate + Water → Glycerol 3-phosphate + 2 proton + tetradecanoate (n-C14:0) | cytosol | 3.1.1.5 | CBDKU1_RS05355 or CBDKU1_RS11235 | -
Lysophospholipase L2 (2-acylglycerophosphotidate, n-C14:1) | 2-tetradec-7-enoyl-sn-glycerol 3-phosphate + Water → Glycerol 3-phosphate + 2 proton + tetradecenoate (n-C14:1) | cytosol | 3.1.1.5 | CBDKU1_RS05355 or CBDKU1_RS11235 | -
Lysophospholipase L2 (2-acylglycerophosphotidate, n-C16:0) | 2-hexadecanoyl-sn-glycerol 3-phosphate + Water → Glycerol 3-phosphate + 2 proton + Hexadecanoate (n-C16:0) | cytosol | 3.1.1.5 | CBDKU1_RS05355 or CBDKU1_RS11235 | -
Lysophospholipase L2 (2-acylglycerophosphotidate, n-C16:1) | 2-hexadec-9-enoyl-sn-glycerol 3-phosphate + Water → Glycerol 3-phosphate + 2 proton + Hexadecenoate (n-C16:1) | cytosol | 3.1.1.5 | CBDKU1_RS11235 or CBDKU1_RS05355 | -
Lysophospholipase L2 (2-acylglycerophosphotidate, n-C18:0) | 2-octadecanoyl-sn-glycerol 3-phosphate + Water → Glycerol 3-phosphate + 2 proton + octadecanoate (n-C18:0) | cytosol | 3.1.1.5 | CBDKU1_RS05355 or CBDKU1_RS11235 | -
Lysophospholipase L2 (2-acylglycerophosphotidate, n-C18:1) | 2-octadec-11-enoyl-sn-glycerol 3-phosphate + Water → Glycerol 3-phosphate + 2 proton + octadecenoate (n-C18:1) | cytosol | 3.1.1.5 | CBDKU1_RS05355 or CBDKU1_RS11235 | -
Lysophospholipase L2 (2-acylglycerophosphoethanolamine, n-C12:0) | 2-Acyl-sn-glycero-3-phosphoethanolamine (n-C12:0) + Water → laurate + sn-Glycero-3-phosphoethanolamine + proton | cytosol | 3.1.1.5 | CBDKU1_RS11235 or CBDKU1_RS05355 | -
Lysophospholipase L2 (2-acylglycerophosphoethanolamine, n-C14:0) | 2-Acyl-sn-glycero-3-phosphoethanolamine (n-C14:0) + Water → sn-Glycero-3-phosphoethanolamine + proton + tetradecanoate (n-C14:0) | cytosol | 3.1.1.5 | CBDKU1_RS11235 or CBDKU1_RS05355 | -
Lysophospholipase L2 (2-acylglycerophosphoethanolamine, n-C14:1) | 2-Acyl-sn-glycero-3-phosphoethanolamine (n-C14:1) + Water → sn-Glycero-3-phosphoethanolamine + proton + tetradecenoate (n-C14:1) | cytosol | 3.1.1.5 | CBDKU1_RS05355 or CBDKU1_RS11235 | -
Lysophospholipase L2 (2-acylglycerophosphoethanolamine, n-C16:0) | 2-Acyl-sn-glycero-3-phosphoethanolamine (n-C16:0) + Water → sn-Glycero-3-phosphoethanolamine + proton + Hexadecanoate (n-C16:0) | cytosol | 3.1.1.5 | CBDKU1_RS05355 or CBDKU1_RS11235 | -
Lysophospholipase L2 (2-acylglycerophosphoethanolamine, n-C16:1) | 2-Acyl-sn-glycero-3-phosphoethanolamine (n-C16:1) + Water → sn-Glycero-3-phosphoethanolamine + proton + Hexadecenoate (n-C16:1) | cytosol | 3.1.1.5 | CBDKU1_RS11235 or CBDKU1_RS05355 | -
Lysophospholipase L2 (2-acylglycerophosphoethanolamine, n-C18:0) | 2-Acyl-sn-glycero-3-phosphoethanolamine (n-C18:0) + Water → sn-Glycero-3-phosphoethanolamine + proton + octadecanoate (n-C18:0) | cytosol | 3.1.1.5 | CBDKU1_RS05355 or CBDKU1_RS11235 | -
Lysophospholipase L2 (2-acylglycerophosphoethanolamine, n-C18:1) | 2-Acyl-sn-glycero-3-phosphoethanolamine (n-C18:1) + Water → sn-Glycero-3-phosphoethanolamine + proton + octadecenoate (n-C18:1) | cytosol | 3.1.1.5 | CBDKU1_RS05355 or CBDKU1_RS11235 | -
Lysophospholipase L2 (2-acylglycerophosphoglycerol, n-C12:0) | 2-Acyl-sn-glycero-3-phosphoglycerol (n-C12:0) + Water → laurate + Glycerophosphoglycerol + proton | cytosol | 3.1.1.5 | CBDKU1_RS05355 or CBDKU1_RS11235 | -
Lysophospholipase L2 (2-acylglycerophosphoglycerol, n-C14:0) | 2-Acyl-sn-glycero-3-phosphoglycerol (n-C14:0) + Water → Glycerophosphoglycerol + proton + tetradecanoate (n-C14:0) | cytosol | 3.1.1.5 | CBDKU1_RS11235 or CBDKU1_RS05355 | -
Lysophospholipase L2 (2-acylglycerophosphoglycerol, n-C14:1) | 2-Acyl-sn-glycero-3-phosphoglycerol (n-C14:1) + Water → Glycerophosphoglycerol + proton + tetradecenoate (n-C14:1) | cytosol | 3.1.1.5 | CBDKU1_RS11235 or CBDKU1_RS05355 | -
Lysophospholipase L2 (2-acylglycerophosphoglycerol, n-C16:0) | 2-Acyl-sn-glycero-3-phosphoglycerol (n-C16:0) + Water → Glycerophosphoglycerol + proton + Hexadecanoate (n-C16:0) | cytosol | 3.1.1.5 | CBDKU1_RS05355 or CBDKU1_RS11235 | -
Lysophospholipase L2 (2-acylglycerophosphoglycerol, n-C16:1) | 2-Acyl-sn-glycero-3-phosphoglycerol (n-C16:1) + Water → Glycerophosphoglycerol + proton + Hexadecenoate (n-C16:1) | cytosol | 3.1.1.5 | CBDKU1_RS05355 or CBDKU1_RS11235 | -
Lysophospholipase L2 (2-acylglycerophosphoglycerol, n-C18:0) | 2-Acyl-sn-glycero-3-phosphoglycerol (n-C18:0) + Water → Glycerophosphoglycerol + proton + octadecanoate (n-C18:0) | cytosol | 3.1.1.5 | CBDKU1_RS05355 or CBDKU1_RS11235 | -
Lysophospholipase L2 (2-acylglycerophosphoglycerol, n-C18:1) | 2-Acyl-sn-glycero-3-phosphoglycerol (n-C18:1) + Water → Glycerophosphoglycerol + proton + octadecenoate (n-C18:1) | cytosol | 3.1.1.5 | CBDKU1_RS11235 or CBDKU1_RS05355 | -
CTP:N-methylethanolamine-phosphate cytidylyltransferase | N-methylethanolaminium phosphate(1-) + CTP + proton ⇌ CDP-N-methylethanolamine + Diphosphate | cytosol | - | CBDKU1_RS14690 or ispD [WP_002582597.1] | -
Phosphoethanolamine Cytidyltransferase | CTP + O-phosphonatoethanaminium(1-) + proton → CDP-ethanolamine(1-) + Diphosphate | cytosol | 2.7.7.14 | CBDKU1_RS12755 | -
Alkyl Acylglycerol Phosphoethanolamine Transferase | 1-alkyl 2-acylglycerol + CDP-ethanolamine(1-) + proton → 1-alkyl 2-acylglycerol 3-phosphoethanolamine + CMP + Water | cytosol | - | WP_002580591.1 or CBDKU1_RS04840 | -

Subsystem: Glycerophospholipid metabolism